Organism: Methylobacterium soli. Proteins placed by automatic annotation (unreviewed entries).

Member: 3-deoxy-8-phosphooctulonate synthase (EC 2.5.1.55). Genes: kdsA (F6X53_22465, A0A6L3SVS1)
  D-arabinose 5-phosphate + phosphoenolpyruvate + H2O = 3-deoxy-alpha-D-manno-2-octulosonate-8-phosphate + phosphate [RHEA:14053]

Pathway: lipopolysaccharide biosynthesis (bacterial outer membrane biogenesis) in Methylobacterium soli.
